L-methionine biosynthesis via de novo pathway in Paenibacillus algicola

Class: Amino-acid biosynthesis. Proteins placed by automatic annotation (unreviewed entries).

Sub-pathway: L-homoserine from L-aspartate
Step 1 of 3: aspartate kinase (EC 2.7.2.4). Genes: E6C60_2450 (A0A4P8XKD0), E6C60_1739 (A0A4V1G3U9)
  L-aspartate + ATP = 4-phospho-L-aspartate + ADP [RHEA:23776]
Step 2 of 3: aspartate-semialdehyde dehydrogenase (EC 1.2.1.11). Genes: asd (E6C60_2451, A0A4P8XLA8)
  L-aspartate 4-semialdehyde + phosphate + NADP(+) = 4-phospho-L-aspartate + NADPH + H(+) [RHEA:24284]
Step 3 of 3: homoserine dehydrogenase (EC 1.1.1.3). Genes: E6C60_1274 (A0A4P8XKN6)
  L-homoserine + NADP(+) = L-aspartate 4-semialdehyde + NADPH + H(+) [RHEA:15761]

Sub-pathway: L-methionine from L-homocysteine (MetE route)
Step 1 of 1: 5-methyltetrahydropteroyltriglutamate--homocysteine S-methyltransferase (EC 2.1.1.14). Genes: metE (E6C60_2358, A0A4P8XN13)
  5-methyltetrahydropteroyltri-L-glutamate + L-homocysteine = tetrahydropteroyltri-L-glutamate + L-methionine [RHEA:21196]

Sub-pathway: L-methionine from L-homocysteine (MetH route)
Step 1 of 1: methionine synthase (EC 2.1.1.13). Genes: E6C60_2044 (A0A4P8XQN2)
  (6S)-5-methyl-5,6,7,8-tetrahydrofolate + L-homocysteine = (6S)-5,6,7,8-tetrahydrofolate + L-methionine [RHEA:11172]

Sub-pathway: O-acetyl-L-homoserine from L-homoserine
Step 1 of 1: homoserine O-acetyltransferase (EC 2.3.1.31). Genes: metAA (E6C60_3166, A0A4P8XM51)
  L-homoserine + acetyl-CoA = O-acetyl-L-homoserine + CoA [RHEA:13701]
